# Tapt1
Organism: Rattus norvegicus (translated from human by orthology)
Evidence: text mining, prediction, high-throughput screens or automatic expansion of pathway diagrams; not curated as such by hand
Identifier: A0A8I6A632

Text-mined or predicted regulation:
1. Transcription factors without a cited paper, each regulates transcription of Tapt1: A0A8I5ZMQ8, E2f4, Egr1, Ets1, Foxa1, Gata2, Hnf4a, Spi1, Tal1, Tfap2c [PAZAR, DoRothEA confidence D]; A6K0R2, Kmt2a [ReMap, DoRothEA confidence D]; Foxp1 [ARACNe-GTEx, PAZAR, DoRothEA confidence D]